Organism: Rattus norvegicus (translated from human by orthology)

Regulation collected from pathway and interaction resources:
- Signalling regulators without a cited paper, each acts on [this gene product]: Aurkb [HPRD, PhosphoSite, iPTMnet]
- Signalling regulators without a cited paper, each inhibits [this gene product]: Plcg1 [Wang]
- A0A0G2JSI8 regulates transcription of [this gene product] [HTRIdb; PMID 20610535]
- Binding partners, no direction known: Cdr2 [HuRI, IntAct; PMID 25416956, 32296183]; Dbnl [HPRD, HuRI, IntAct, SPIKE; PMID 16189514, 19060904, 25416956]; Fsd2 [HuRI, IntAct; PMID 25416956, 32296183]; Grb2 [HuRI, IntAct, SPIKE; PMID 20936779, 32296183]; Hcls1 [HPRD, HuRI, IntAct, SPIKE; PMID 16189514, 25416956, 31515488, 32296183, 16713569]; Hmbox1 [HuRI, IntAct; PMID 25416956, 32296183]; Krt40 [HuRI, IntAct; PMID 25416956, 32296183]; Ldoc1 [HuRI, IntAct; PMID 25416956, 31515488, 32296183]; Necab2 [HuRI, IntAct; PMID 25416956, 32296183]; Pnma1 [HuRI, IntAct; PMID 25416956, 32296183]; Ppp1ca [HINT, IntAct; PMID 19389623, 33961781]; Ppp1cb [HINT, HuRI, IntAct, SPIKE; PMID 17353931, 26496610, 27880917, 28330616, 33961781, 25416956, 27107012, 32296183, 17145710]; Rint1 [HuRI, IntAct; PMID 25416956, 32296183]; Sh3gl1 [HPRD, HuRI, IntAct, SPIKE; PMID 16189514, 19060904, 32296183]; Sorbs3 [HuRI, IntAct; PMID 25416956, 32296183]; Tacc1 [HuRI, IntAct; PMID 25416956, 31515488]; Tfip11 [HuRI, IntAct; PMID 25416956, 31515488, 32296183]

Target: Sh2d4a
Identifier: Q6AYC8
Protein name: SH2 domain-containing protein 4A